EMBL GEMs Agromyces aureus AR33: Amino acids and related molecules
Organism: Agromyces aureus AR33
7 reactions and 5 genes.
The model file names no subsystems; reactions are grouped by the subsystem or pathway that their identifiers have in BiGG, VMH, KEGG or MetaCyc, so a group may be only a fragment of its pathway.

1. Dihydroxy acid dehydratase  2 3 dihydroxy 3 methylpentanoate
   (R)-2,3-Dihydroxy-3-methylpentanoate -> H2O + R 2 Oxo 3 methylpentanoate  (cytosol)

2. Isoleucine dehydrogenase, EC 1.4.1.20, 1.4.1.9
   H2O + L-Isoleucine + NAD+ <-> H+ + NADH + Ammonium + R 2 Oxo 3 methylpentanoate  (cytosol)
   Genes: WP_067881566.1

3. Gamma glutamyltransferase, EC 3.4.19, 3.4.19.13
   Reduced glutathione + H2O <-> Cys-Gly + L-Glutamate  (extracellular space)
   Genes: WP_067880400.1

4. Imidazolonepropionase, EC 3.5.2, 3.5.2.7
   H2O + 4-Imidazolone-5-propanoate -> N-Formimidoyl-L-glutamate  (cytosol)
   Genes: WP_067879907.1

5. Formimidoylglutamase, EC 3.5.3.8
   H2O + N-Formimidoyl-L-glutamate -> L-Glutamate + Formamide  (cytosol)
   Genes: WP_067879956.1

6. L methionine R oxide reductase  trdrd
   Reduced thioredoxin + L methionine R oxide -> H2O + L-Methionine + Oxidized thioredoxin  (cytosol)
   Genes: WP_067877235.1

7. L methionine R oxide  H2O2
   Hydrogen peroxide + L-Methionine -> H2O + L methionine R oxide  (cytosol)
   Genes: WP_067877235.1